MapMan bin: Secondary metabolism > terpenoids > methylerythritol phosphate (MEP) pathway
Species: Populus trichocarpa
Database: MapMan bin assignment (PLAZA 5.0)
Identifier: 9.1.2
Parent bin: Secondary metabolism > terpenoids
Child terms with annotated genes: Secondary metabolism > terpenoids > methylerythritol phosphate (MEP) pathway > 1-deoxy-d-xylulose 5-phosphate import (2); Secondary metabolism > terpenoids > methylerythritol phosphate (MEP) pathway > 1-deoxy-D-xylulose 5-phosphate synthase (DXS) (6); Secondary metabolism > terpenoids > methylerythritol phosphate (MEP) pathway > 1-deoxy-D-xylulose 5-phosphate reductase (DXR) (2); Secondary metabolism > terpenoids > methylerythritol phosphate (MEP) pathway > 4-diphosphocytidyl-2-C-methyl-D-erythritol synthase (1); Secondary metabolism > terpenoids > methylerythritol phosphate (MEP) pathway > 4-diphosphocytidyl-2-C-methyl-D-erythritol kinase (2); Secondary metabolism > terpenoids > methylerythritol phosphate (MEP) pathway > 2-C-methyl-D-erythritol 2,4-cyclodiphosphate synthase (2); Secondary metabolism > terpenoids > methylerythritol phosphate (MEP) pathway > 4-hydroxy-3-methylbut-2-enyl diphosphate synthase (2); Secondary metabolism > terpenoids > methylerythritol phosphate (MEP) pathway > 4-hydroxy-3-methylbut-2-enyl diphosphate reductase (3)

Secondary metabolism > terpenoids > methylerythritol phosphate (MEP) pathway > 1-deoxy-d-xylulose 5-phosphate import (2):
LOC7493871 LOC7455271

Secondary metabolism > terpenoids > methylerythritol phosphate (MEP) pathway > 1-deoxy-D-xylulose 5-phosphate synthase (DXS) (6):
- LOC18101075 (probable 1-deoxy-D-xylulose-5-phosphate synthase 2, chloroplastic)
- LOC7471571 (probable 1-deoxy-D-xylulose-5-phosphate synthase, chloroplastic)
- LOC7469091 (probable 1-deoxy-D-xylulose-5-phosphate synthase, chloroplastic)
- LOC7462973 (probable 1-deoxy-D-xylulose-5-phosphate synthase, chloroplastic)
- LOC112327902 (probable 1-deoxy-D-xylulose-5-phosphate synthase 2, chloroplastic)
- LOC18102278 (probable 1-deoxy-D-xylulose-5-phosphate synthase, chloroplastic)

Secondary metabolism > terpenoids > methylerythritol phosphate (MEP) pathway > 1-deoxy-D-xylulose 5-phosphate reductase (DXR) (2):
LOC7457738 LOC7483502

Secondary metabolism > terpenoids > methylerythritol phosphate (MEP) pathway > 4-diphosphocytidyl-2-C-methyl-D-erythritol synthase (1):
- LOC18098380 (2-C-methyl-D-erythritol 4-phosphate cytidylyltransferase, chloroplastic)

Secondary metabolism > terpenoids > methylerythritol phosphate (MEP) pathway > 4-diphosphocytidyl-2-C-methyl-D-erythritol kinase (2):
LOC7472988 LOC7489301

Secondary metabolism > terpenoids > methylerythritol phosphate (MEP) pathway > 2-C-methyl-D-erythritol 2,4-cyclodiphosphate synthase (2):
- LOC7458198 (2-C-methyl-D-erythritol 2,4-cyclodiphosphate synthase, chloroplastic)
- LOC7472744 (2-C-methyl-D-erythritol 2,4-cyclodiphosphate synthase, chloroplastic)

Secondary metabolism > terpenoids > methylerythritol phosphate (MEP) pathway > 4-hydroxy-3-methylbut-2-enyl diphosphate synthase (2):
LOC7489339, LOC18098191

Secondary metabolism > terpenoids > methylerythritol phosphate (MEP) pathway > 4-hydroxy-3-methylbut-2-enyl diphosphate reductase (3):
- LOC7461194 (4-hydroxy-3-methylbut-2-enyl diphosphate reductase, chloroplastic)
- LOC7456396 (4-hydroxy-3-methylbut-2-enyl diphosphate reductase, chloroplastic)
- LOC127904857 (4-hydroxy-3-methylbut-2-enyl diphosphate reductase, chloroplastic-like)
